One subsystem of EMBL GEMs Eubacterium coprostanoligenes ATCC 51222, a genome-scale metabolic model of Eubacterium coprostanoligenes ATCC 51222: 4 reactions and 7 genes.
The model file names no subsystems; reactions are grouped by the subsystem or pathway that their identifiers have in BiGG, VMH, KEGG or MetaCyc, so a group may be only a fragment of its pathway.

reaction | equation | compartment | EC | gene rule | PMID
Glutamine synthetase | ATP + L-Glutamate + Ammonium → ADP + L-Glutamine + H+ + Phosphate | cytosol | 6.3.1.2 | WP_078767569.1 or WP_078767729.1 | -
Glutamate synthase (NADPH) | 2-Oxoglutarate + L-Glutamine + H+ + NADPH → 2 L-Glutamate + NADP+ | cytosol | 1.4.1.13 | (WP_078767566.1 and WP_078768050.1) or (WP_078767566.1 and WP_078768875.1) | -
Glutamate dehydrogenase  NAD | L-Glutamate + H2O + NAD+ → 2-Oxoglutarate + H+ + NADH + Ammonium | cytosol | 1.4.1.4 | WP_078768738.1 | -
Glutamate dehydrogenase (NADP) | L-Glutamate + H2O + NADP+ ⇌ 2-Oxoglutarate + H+ + NADPH + Ammonium | cytosol | 1.4.1.4 | WP_078767834.1 or WP_078768738.1 | -

Genes: WP_078767569.1, WP_078767729.1, WP_078768738.1, WP_078767834.1, WP_078767566.1, WP_078768050.1, WP_078768875.1

Subsystem: Glutamate metabolism